Organism: Bos taurus

Inferred computationally, by protein orthology, from the curated human pathway; names of forms and residue numbers follow that pathway's proteins.

Steps in order:

Step 1: MMP2,9 cleave EPHB
Equation: EPHBs:EFNBs [plasma membrane] -> EPHB CTF [plasma membrane] + EFNBs [plasma membrane] + EPHB N-terminal fragments [extracellular region]
Enzyme or catalyst: MMP2, MMP9 [extracellular region], serine-type endopeptidase activity (active unit: MMP2, MMP9) (EC 3.4.21.-)
Where:
  EPHBs:EFNBs = complex of EPHBs, EFNBs
  EPHBs = any of EPHB1, EPHB2, EPHB3, EPHB4, EPHB6
  EFNBs = any of EFNB1, EFNB2, EFNB3
  EPHB CTF = any of EPHB1 (?-984), EPHB2 (?-1055), EPHB3 (?-998), EPHB4 (?-987), EPHB6 (?-1021)
  EPHB N-terminal fragments = any of EPHB1 (18-?), EPHB2 (19-?), EPHB3 (34-?), EPHB4 (16-?), EPHB6 (32-?)
  MMP2, MMP9 = any of MMP9(107-707), MMP2(110-660)
PMID: 17428795, 18713744
Next: step 2

Step 2: gamma-secretase cleaves EPHB2
Equation: EPHB CTF [plasma membrane] -> EPHB CTF2 [cytosol] + EPHB CTF1 [plasma membrane]
Enzyme or catalyst: gamma-secretase complex [plasma membrane], endopeptidase activity
Where:
  EPHB CTF2 = any of EPHB1 (?-984), EPHB2 (?-1055), EPHB3 (?-998), EPHB4 (?-987), EPHB6 (?-1021)
  EPHB CTF1 = any of EPHB1, EPHB2, EPHB3, EPHB4, EPHB6
  gamma-secretase complex = complex of PSEN, NCSTN, PSENEN, APH-1
  PSEN = any of PSEN2, PSEN1
  PSEN2 = complex of PSEN2(298-448), PSEN2(1-297)
  PSEN1 = complex of PSEN1(299-467), PSEN1(1-298)
  APH-1 = any of APH1B, APH1A
PMID: 16511561, 17428795, 18713744

Step 3: p-EPHs bind VAV2,3
Equation: VAV2,VAV3 [cytosol] + p-EPH:ephrin oligomers:SRC,FYN,YES1,LYN [plasma membrane] -> EFNAs/EFNBs:p-EPHAs/p-EPHBs:SFKs:VAV2,VAV3 [plasma membrane]
Where:
  VAV2,VAV3 = any of VAV2, VAV3
  p-EPH:ephrin oligomers:SRC,FYN,YES1,LYN = complex of SRC,FYN,YES,LYN, p-EPH:ephrin oligomers
  SRC,FYN,YES,LYN = any of FYN, SRC-2, YES1, LYN
  p-EPH:ephrin oligomers = any of p-EPHA:EFNA oligomers, p-EPHB:EFNB oligomers
  EFNAs/EFNBs:p-EPHAs/p-EPHBs:SFKs:VAV2,VAV3 = complex of VAV2,VAV3, p-EPH:ephrin oligomers:SRC,FYN,YES1,LYN
PMID: 15848800
Next: step 4

Step 4: SFKs phosphorylate VAV2,3
Equation: EFNAs/EFNBs:p-EPHAs/p-EPHBs:SFKs:VAV2,VAV3 [plasma membrane] + ATP [cytosol] -> ADP [cytosol] + EFNAs/EFNBs:p-EPHAs/p-EPHBs:SFKs:p-VAV2,VAV3 [plasma membrane]
Enzyme or catalyst: EFNAs/EFNBs:p-EPHAs/p-EPHBs:SFKs:VAV2,VAV3 [plasma membrane], protein tyrosine kinase activity (active unit: SRC,FYN,YES,LYN) (EC 2.7.10.2)
Where:
  EFNAs/EFNBs:p-EPHAs/p-EPHBs:SFKs:p-VAV2,VAV3 = complex of p-Y172-VAV2,p-Y173-VAV3, p-EPH:ephrin oligomers:SRC,FYN,YES1,LYN
  p-Y172-VAV2,p-Y173-VAV3 = any of phospho-VAV2, phospho-VAV3
  phospho-VAV2: with O4'-phospho-L-tyrosine at 172
  phospho-VAV3: with O4'-phospho-L-tyrosine at 173
PMID: 11448999, 15848800

Members (22): APH1A, APH1B, EFNB1, EFNB2, EFNB3, EPHB1, EPHB2, EPHB3, EPHB4, EPHB6, FYN, LYN, MMP2, MMP9, NCSTN, PSEN1, PSEN2, PSENEN, SRC, VAV2, VAV3, YES1

These steps make up the pathway: EPH-ephrin mediated repulsion of cells
Reactome R-BTA-3928665

Part of: EPH-Ephrin signaling

PMID: 10958785, 12973357, 16239146, 17420126, 18713744